Organism: Danio rerio

Inferred computationally, by protein orthology, from the curated human pathway; names of forms and residue numbers follow that pathway's proteins.

Steps, following the curated links (steps without a link are placed after those that make their inputs):

(1) ACOX1 oxidizes C26:0 CoA
Reaction: O2 + C26:0 CoA => H2O2 + trans-2-hexacosenoyl-CoA
Location: peroxisomal matrix
Catalyst: ACOX1 dimer, acyl-CoA oxidase activity (EC 1.3.3.6)
Where:
  C26:0 CoA = hexacosanoyl-CoA(4-)
  ACOX1 dimer = complex of 2 ACOX1:FAD complex
  ACOX1:FAD complex = complex of FAD(3-), ACOX1-2 homologue F1R071
Evidence (PubMed): 17458872, 7876265

(2) EHHADH hydrates trans-2,3-dehydrohexacosanoyl-CoA
Reaction: trans-2-hexacosenoyl-CoA + H2O => 3-hydroxyhexacosanoyl-CoA
Location: peroxisomal matrix
Catalyst: EHHADH, 3-hydroxyacyl-CoA dehydratase activity (EC 4.2.1.150, 4.2.1.74)
Where:
  3-hydroxyhexacosanoyl-CoA = (R)-3-hydroxyhexacosanoyl-CoA(4-)
Evidence (PubMed): 1651711, 22534643, 6798973, 486181, 15060085
Next: step 3

(3) EHHADH dehydrogenates 3-hydroxyhexacosanoyl-CoA
Reaction: 3-hydroxyhexacosanoyl-CoA + NAD => H+ + 3-oxohexacosanoyl-CoA + NADH
Location: peroxisomal matrix
Catalyst: EHHADH, (3S)-3-hydroxyacyl-CoA dehydrogenase (NAD+) activity (EC 1.1.1.35)
Evidence (PubMed): 1651711, 22534643, 6798973, 486181, 15060085
Next: step 4
Leads on, in another pathway, to: MDH1 reduces OA

(4) 3-oxohexacosanoyl-CoA + CoA => acetyl-CoA + tetracosanoyl-CoA
Reaction: 3-oxohexacosanoyl-CoA + CoA-SH => lignoceryl-CoA + Ac-CoA
Location: peroxisomal matrix
Catalyst: ACAA1, acetyl-CoA C-acyltransferase activity (EC 2.3.1.16)
Where:
  CoA-SH = coenzyme A(4-)
  lignoceryl-CoA = tetracosanoyl-CoA(4-)
  Ac-CoA = acetyl-CoA(4-)
Evidence (PubMed): 1679347
Leads on, in another pathway, to: acetyl-CoA + carnitine => acetylcarnitine + CoASH; acetyl-CoA + H2O => acetate + CoASH + H+

(5) Peroxisomal ACOT4,6,8 hydrolyse MCFA-CoA, LCFA-CoA
Reaction: MCFA-CoA, LCFA-CoA + H2O => H+ + MCFA, LCFA + CoA-SH
Location: peroxisomal matrix
Catalyst: ACOT4,8, fatty acyl-CoA hydrolase activity (EC 3.1.2.20)
Where:
  MCFA-CoA, LCFA-CoA = any of LCFA-CoA, MCFA-CoA
  LCFA-CoA = long-chain fatty acyl-CoA(4-)
  MCFA-CoA = medium-chain fatty acyl-CoA(4-)
  MCFA, LCFA = any of LCFA, MCFA
  LCFA = long-chain fatty acid anion
  MCFA = medium-chain fatty acid anion
  ACOT4,8 = any of Homologues of ACOT4, ACOT8
  Homologues of ACOT4 = any of acot17(1-421), acot14(1-421), acot18(1-421), acot20(1-421), acot19(1-421)
Evidence (PubMed): 11673457, 16940157

(6) Peroxisomal uptake of very long-chain fatty acyl CoA
Reaction: VLCFA-CoA [cytosol] + 2 H2O [cytosol] + ATP [cytosol] => VLCFA [peroxisomal matrix] + 2 H+ [cytosol] + ADP [cytosol] + CoA-SH [cytosol]
Catalyst: ABCD1 homodimer [peroxisomal membrane], ATPase-coupled transmembrane transporter activity (EC 7.2.2)
Where:
  VLCFA-CoA = very long-chain fatty acyl-CoA(4-)
  VLCFA = very long-chain fatty acid anion
  ABCD1 homodimer = complex of 2 ABCD1
Evidence (PubMed): 21145416, 33500543, 22493507

(7) DECR2 reduces a (2E,4E)-dienoyl-CoA to a 4,5-saturated-(3E)-enoyl-CoA
Reaction: H+ + NADPH + (2E,4E)-dienoyl-CoA => NADP+ + 4,5-saturated-(3E)-enoyl-CoA(4-)
Location: peroxisomal matrix
Catalyst: DECR2 [peroxisomal membrane], trans-2-enoyl-CoA reductase (NADPH) activity (EC 1.3.1.38)
Where:
  (2E,4E)-dienoyl-CoA = trans,trans-2,4-dienoyl-CoA(4-)
  4,5-saturated-(3E)-enoyl-CoA(4-) = 4-saturated-trans-3-enoyl-CoA(4-)
Evidence (PubMed): 22745130, 11514237

(8) H(+) + malonyl-CoA => acetyl-CoA + CO2
Reaction: Malonyl-CoA + H+ => Ac-CoA + CO2
Location: peroxisomal matrix
Catalyst: MLYCD(40-493), malonyl-CoA decarboxylase activity (EC 4.1.1.9)
Evidence (PubMed): 10455107

Members (12): F1R071, abcd1, acaa1, acot14, acot17, acot18, acot19, acot20, acot8, decr2, ehhadh, mlycd

Pathway: Beta-oxidation of very long chain fatty acids
Reactome R-DRE-390247; GO: fatty acid beta-oxidation using acyl-CoA oxidase (GO:0033540)

Part of: Peroxisomal lipid metabolism

Evidence (PubMed): 16756494